One subsystem of EMBL GEMs Leptospira meyeri serovar Hardjo str Went 5, a genome-scale metabolic model of Leptospira meyeri serovar Hardjo str Went 5: 4 reactions and 3 genes.
The model file names no subsystems; reactions are grouped by the subsystem or pathway that their identifiers have in BiGG, VMH, KEGG or MetaCyc, so a group may be only a fragment of its pathway.

1. DCTP deaminase, EC 3.5.4.13
   CTP + H+ + H2O => Ammonium + UTP  (cytosol)
   Genes: dcd

2. Thymidylate synthase (FAD dependent), EC 2.1.1.148
   DUMP + H+ + 5,10-Methylenetetrahydrofolate + NADPH => DTMP + NADP+ + 5,6,7,8-Tetrahydrofolate  (cytosol)
   Genes: thyX

3. ITP:cytidine 5'-phosphotransferase, EC 2.7.1.48
   Cytidine + ITP => CMP + H+ + IDP  (cytosol)

4. Pyruvate kinase(5), EC 2.7.1.40
   H+ + IDP + Phosphoenolpyruvate => ITP + Pyruvate  (cytosol)
   Genes: pyk

Subsystem: Pyrimidine metabolism